Carotenoid biosynthesis - Verticillium alfalfae
KEGG pathway val00906
Organism: Verticillium alfalfae (Eukaryotes > Fungi > Ascomycetes > Sordariomycetes)
The steps and any description are KEGG's general ones. This genome's genes are matched to them by orthology.
Class: Metabolism > Metabolism of terpenoids and polyketides

Lycopene biosynthesis, geranylgeranyl-PP => lycopene (module M00097, complete in this genome)
1. Geranylgeranyl diphosphate => Prephytoene diphosphate. 2 Geranylgeranyl diphosphate <=> Diphosphate + Prephytoene diphosphate (R02065, EC 2.5.1.32). Catalysed by 15-cis-phytoene synthase / lycopene beta-cyclase: VDBG_00706.
2. Prephytoene diphosphate => 15-cis-Phytoene. Prephytoene diphosphate <=> Diphosphate + 15-cis-Phytoene (R04218, EC 2.5.1.32). Catalysed by 15-cis-phytoene synthase / lycopene beta-cyclase: VDBG_00706.
3. 15-cis-Phytoene => 15,9'-dicis-Phytofluene. Reaction R09653. No gene is listed for this step.
4. 15,9'-dicis-Phytofluene => 9,15,9'-tricis-zeta-Carotene. Reaction R09654. No gene is listed for this step.
5. 9,15,9'-tricis-zeta-Carotene => 9,9'-dicis-zeta-Carotene. Reaction R09655. No gene is listed for this step.
6. 9,9'-dicis-zeta-Carotene => 7,9,9'-tricis-Neurosporene. Reaction R09656. No gene is listed for this step.
7. 7,9,9'-tricis-Neurosporene => 7,9,7',9'-tetracis-Lycopene. Reaction R09658. No gene is listed for this step.
8. 7,9,7',9'-tetracis-Lycopene => Lycopene. Reaction R07512. No gene is listed for this step.
9. From the product of step 2: 15-cis-Phytoene => all-trans-Phytofluene. 15-cis-Phytoene + Acceptor <=> all-trans-Phytofluene + Reduced acceptor (R09692, EC 1.3.99.30). Catalysed by phytoene desaturase (3,4-didehydrolycopene-forming): VDBG_00708.
10. all-trans-Phytofluene => all-trans-zeta-Carotene. all-trans-Phytofluene + Acceptor <=> all-trans-zeta-Carotene + Reduced acceptor (R04787, EC 1.3.99.30). Catalysed by phytoene desaturase (3,4-didehydrolycopene-forming): VDBG_00708.
11. all-trans-zeta-Carotene => all-trans-Neurosporene. all-trans-zeta-Carotene + Reduced acceptor + Oxygen <=> all-trans-Neurosporene + 2 H2O + Acceptor (R04798, EC 1.3.99.30). Catalysed by phytoene desaturase (3,4-didehydrolycopene-forming): VDBG_00708.
12. all-trans-Neurosporene => Lycopene. all-trans-Neurosporene + Reduced acceptor + Oxygen <=> Lycopene + Acceptor + 2 H2O (R04800, EC 1.3.99.30). Catalysed by phytoene desaturase (3,4-didehydrolycopene-forming): VDBG_00708.

Neurosporaxanthin biosynthesis, fungi, lycopene => neurosporaxanthin (module M01042, complete in this genome)
1. Lycopene => 3,4-Dehydrolycopene. Lycopene + Reduced acceptor + Oxygen <=> 3,4-Dehydrolycopene + Acceptor + H2O (R07518, EC 1.3.99.30). Catalysed by phytoene desaturase (3,4-didehydrolycopene-forming): VDBG_00708.
2. 3,4-Dehydrolycopene <=> Torulene (R10508, EC 5.5.1.19). Catalysed by 15-cis-phytoene synthase / lycopene beta-cyclase: VDBG_00706.
3. Torulene => 4'-Apo-beta,psi-caroten-4'-al. Torulene + Oxygen <=> 4'-Apo-beta,psi-caroten-4'-al + 3-Methyl-2-butenal (R09782, EC 1.13.11.59). Catalysed by torulene dioxygenase: VDBG_07602.
4. 4'-Apo-beta,psi-caroten-4'-al => Neurosporaxanthin. 4'-Apo-beta,psi-caroten-4'-al + NAD+ + H2O <=> Neurosporaxanthin + NADH + H+ (R09783, EC 1.2.1.82). Catalysed by beta-apo-4'-carotenal oxygenase: VDBG_04258.

Further reactions
  Lycopene <=> gamma-Carotene (R05341, EC 5.5.1.19). Catalysed by 15-cis-phytoene synthase / lycopene beta-cyclase: VDBG_00706.
  gamma-Carotene <=> beta-Carotene (R03824, EC 5.5.1.19). Catalysed by 15-cis-phytoene synthase / lycopene beta-cyclase: VDBG_00706.
  Prephytoene diphosphate => 15-cis-Phytoene. Prephytoene diphosphate <=> all-trans-Phytoene + Diphosphate (R07270, EC 2.5.1.32). Catalysed by 15-cis-phytoene synthase / lycopene beta-cyclase: VDBG_00706.

Modules complete in this genome
  Lycopene biosynthesis, geranylgeranyl-PP => lycopene (M00097)
  Neurosporaxanthin biosynthesis, fungi, lycopene => neurosporaxanthin (M01042)
